Vitamin B6 metabolism - Arcobacter porcinus
KEGG pathway apoc00750
Organism: Arcobacter porcinus (Prokaryotes > Bacteria > Campylobacterota > Arcobacter)
Genes are placed on KEGG's reference pathway by orthology. The organism may not use every step.
Class: Metabolism > Metabolism of cofactors and vitamins

Pyridoxal phosphate biosynthesis, erythrose-4P => pyridoxal-P (module M00124, partly present)
(1) D-Erythrose 4-phosphate <=> 4-Phospho-D-erythronate. Reaction R01825. No gene is listed for this step.
(2) 4-Phospho-D-erythronate <=> 2-Oxo-3-hydroxy-4-phosphobutanoate. Reaction R04210. No gene is listed for this step.
(3) 2-Oxo-3-hydroxy-4-phosphobutanoate <=> O-Phospho-4-hydroxy-L-threonine. Reaction R05085. No gene is listed for this step.
(4) O-Phospho-4-hydroxy-L-threonine => 2-Amino-3-oxo-4-phosphonooxybutyrate. O-Phospho-4-hydroxy-L-threonine + NAD+ <=> 2-Amino-3-oxo-4-phosphonooxybutyrate + NADH + H+ (R05681, EC 1.1.1.262). Catalysed by 4-hydroxythreonine-4-phosphate dehydrogenase: pdxA (APORC_0534).
(5) 2-Amino-3-oxo-4-phosphonooxybutyrate => 3-Amino-2-oxopropyl phosphate. 2-Amino-3-oxo-4-phosphonooxybutyrate <=> 3-Amino-2-oxopropyl phosphate + CO2 (R07406, EC 1.1.1.262). Catalysed by 4-hydroxythreonine-4-phosphate dehydrogenase: pdxA.
(6) 3-Amino-2-oxopropyl phosphate => Pyridoxine phosphate. 3-Amino-2-oxopropyl phosphate + 1-Deoxy-D-xylulose 5-phosphate <=> Pyridoxine phosphate + Orthophosphate + 2 H2O (R05838, EC 2.6.99.2). Catalysed by pyridoxine 5-phosphate synthase: pdxJ (APORC_0535).
(7) Pyridoxine phosphate => Pyridoxal phosphate. Pyridoxine phosphate + Oxygen <=> Hydrogen peroxide + Pyridoxal phosphate (R00278, EC 1.4.3.5). Catalysed by pyridoxamine 5'-phosphate oxidase: pdxH (APORC_1549).

Further reactions
* O-Phospho-4-hydroxy-L-threonine => 4-Hydroxy-L-threonine. O-Phospho-4-hydroxy-L-threonine + H2O <=> 4-Hydroxy-L-threonine + Orthophosphate (R05086, EC 4.2.3.1). Catalysed by threonine synthase: thrC (APORC_0310).
* Pyridoxine <=> Pyridoxal. Pyridoxine + Oxygen <=> Pyridoxal + Hydrogen peroxide (R01711, EC 1.4.3.5). Catalysed by pyridoxamine 5'-phosphate oxidase: pdxH.
* Pyridoxamine phosphate => Pyridoxal phosphate. Pyridoxamine phosphate + H2O + Oxygen <=> Pyridoxal phosphate + Ammonia + Hydrogen peroxide (R00277, EC 1.4.3.5). Catalysed by pyridoxamine 5'-phosphate oxidase: pdxH.
* Pyridoxamine <=> Pyridoxal. Pyridoxamine + H2O + Oxygen <=> Pyridoxal + Ammonia + Hydrogen peroxide (R01710, EC 1.4.3.5). Catalysed by pyridoxamine 5'-phosphate oxidase: pdxH.

Compounds on the reference map, across all species
Pyridoxal phosphate; L-Glutamine; D-Ribose 5-phosphate; D-Glyceraldehyde 3-phosphate; Succinate semialdehyde; Pyridoxal; Glycolaldehyde; D-Erythrose 4-phosphate; Pyridoxine; Pyridoxamine; Pyridoxine phosphate; Pyridoxamine phosphate; 4-Pyridoxate; 4-Pyridoxolactone; 2-(Acetamidomethylene)succinate; 3-Hydroxy-2-methylpyridine-5-carboxylate; 4-Phospho-D-erythronate; 2-(Hydroxymethyl)-4-oxobutanoate; 3-Hydroxy-2-methylpyridine-4,5-dicarboxylate; 2-(Hydroxymethyl)-3-(acetamidomethylene)succinate; 3-Hydroxy-4-hydroxymethyl-2-methylpyridine-5-carboxylate; 2-Methyl-3-hydroxy-5-formylpyridine-4-carboxylate; Isopyridoxal; 5-Pyridoxolactone; 2-Oxo-3-hydroxy-4-phosphobutanoate; O-Phospho-4-hydroxy-L-threonine; 4-Hydroxy-L-threonine; 2-Amino-3-oxo-4-phosphonooxybutyrate; 3-Amino-2-oxopropyl phosphate

Related pathways
* Glycolysis / Gluconeogenesis; Pentose phosphate pathway; Glyoxylate and dicarboxylate metabolism; Butanoate metabolism; Thiamine metabolism
